Organism: Empedobacter brevis NBRC 14943 = ATCC 43319. Proteins placed by automatic annotation (unreviewed entries).

Sub-pathway: IMP from 5-formamido-1-(5-phospho-D-ribosyl)imidazole-4-carboxamide
Step 1 of 1: IMP cyclohydrolase (EC 3.5.4.10); phosphoribosylaminoimidazolecarboxamide formyltransferase (EC 2.1.2.3). Genes: purH (EB1_27120, A0A511NJD6)
  IMP + H2O = 5-formamido-1-(5-phospho-D-ribosyl)imidazole-4-carboxamide [RHEA:18445]
  (6R)-10-formyltetrahydrofolate + 5-amino-1-(5-phospho-beta-D-ribosyl)imidazole-4-carboxamide = 5-formamido-1-(5-phospho-D-ribosyl)imidazole-4-carboxamide + (6S)-5,6,7,8-tetrahydrofolate [RHEA:22192]

Sub-pathway: N(1)-(5-phospho-D-ribosyl)glycinamide from 5-phospho-alpha-D-ribose 1-diphosphate
Step 1 of 2: amidophosphoribosyltransferase (EC 2.4.2.14). Genes: purF (EB1_27180, A0A511NKF6)
  5-phospho-beta-D-ribosylamine + L-glutamate + diphosphate = 5-phospho-alpha-D-ribose 1-diphosphate + L-glutamine + H2O [RHEA:14905]
Step 2 of 2: phosphoribosylamine--glycine ligase (EC 6.3.4.13). Genes: purD (EB1_27110, A0A511NL09)
  5-phospho-beta-D-ribosylamine + glycine + ATP = N(1)-(5-phospho-beta-D-ribosyl)glycinamide + ADP + phosphate + H(+) [RHEA:17453]

Sub-pathway: N(2)-formyl-N(1)-(5-phospho-D-ribosyl)glycinamide from N(1)-(5-phospho-D-ribosyl)glycinamide (10-formyl THF route)
Step 1 of 1: phosphoribosylglycinamide formyltransferase 1 (EC 2.1.2.2). Genes: PurN (EB1_27130, A0A511NJG5)
  N(1)-(5-phospho-beta-D-ribosyl)glycinamide + (6R)-10-formyltetrahydrofolate = N(2)-formyl-N(1)-(5-phospho-beta-D-ribosyl)glycinamide + (6S)-5,6,7,8-tetrahydrofolate + H(+) [RHEA:15053]

Sub-pathway: 5-amino-1-(5-phospho-D-ribosyl)imidazole from N(2)-formyl-N(1)-(5-phospho-D-ribosyl)glycinamide
Step 2 of 2: phosphoribosylformylglycinamidine cyclo-ligase (EC 6.3.3.1). Genes: purM (EB1_27160, A0A511NJK2)
  2-formamido-N(1)-(5-O-phospho-beta-D-ribosyl)acetamidine + ATP = 5-amino-1-(5-phospho-beta-D-ribosyl)imidazole + ADP + phosphate + H(+) [RHEA:23032]

Sub-pathway: 5-amino-1-(5-phospho-D-ribosyl)imidazole-4-carboxylate from 5-amino-1-(5-phospho-D-ribosyl)imidazole (N5-CAIR route)
Step 1 of 2: 5-(carboxyamino)imidazole ribonucleotide synthase (EC 6.3.4.18). Genes: purK (EB1_31310, A0A511NM86)
  5-amino-1-(5-phospho-beta-D-ribosyl)imidazole + hydrogencarbonate + ATP = 5-carboxyamino-1-(5-phospho-D-ribosyl)imidazole + ADP + phosphate + 2 H(+) [RHEA:19317]
Step 2 of 2: 5-(carboxyamino)imidazole ribonucleotide mutase (EC 5.4.99.18). Genes: purE (EB1_31300, A0A511NKK6)
  5-carboxyamino-1-(5-phospho-D-ribosyl)imidazole + H(+) = 5-amino-1-(5-phospho-D-ribosyl)imidazole-4-carboxylate [RHEA:13193]

Sub-pathway: 5-amino-1-(5-phospho-D-ribosyl)imidazole-4-carboxamide from 5-amino-1-(5-phospho-D-ribosyl)imidazole-4-carboxylate
Step 1 of 2: phosphoribosylaminoimidazolesuccinocarboxamide synthase (EC 6.3.2.6). Genes: purC (EB1_27190, A0A511NJG9)
  5-amino-1-(5-phospho-D-ribosyl)imidazole-4-carboxylate + L-aspartate + ATP = (2S)-2-[5-amino-1-(5-phospho-beta-D-ribosyl)imidazole-4-carboxamido]succinate + ADP + phosphate + 2 H(+) [RHEA:22628]
Step 2 of 2: adenylosuccinate lyase (EC 4.3.2.2). Genes: EB1_10380 (A0A511NFI6)
  (2S)-2-[5-amino-1-(5-phospho-beta-D-ribosyl)imidazole-4-carboxamido]succinate = 5-amino-1-(5-phospho-beta-D-ribosyl)imidazole-4-carboxamide + fumarate [RHEA:23920]
  N(6)-(1,2-dicarboxyethyl)-AMP = fumarate + AMP [RHEA:16853]

Pathway: IMP biosynthesis via de novo pathway (purine metabolism) in Empedobacter brevis NBRC 14943 = ATCC 43319.
